Organism: Lotus japonicus
Source: MapMan bin assignment (PLAZA 5.0)

Genes assigned to this bin (5):
Lj6g0021574, LjContig00485g0020163, Lj3g0026603, LjContig00141g0009853, Lj3g0018213

MapMan bin: Lipid metabolism > glycerolipid biosynthesis > phosphatidate > endoplasmic reticulum phosphatidate biosynthesis > glycerol-3-phosphate acyltransferase (GPAT4-8)
Identifier: 5.2.1.2.2
Parent bin: Lipid metabolism > glycerolipid biosynthesis > phosphatidate > endoplasmic reticulum phosphatidate biosynthesis
